Glycolysis / Gluconeogenesis - Acinetobacter lanii
KEGG pathway alj00010
Organism: Acinetobacter lanii (Prokaryotes > Bacteria > other Gammaproteobacteria > Acinetobacter)
The steps and any description are KEGG's general ones. This genome's genes are matched to them by orthology.
Class: Metabolism > Carbohydrate metabolism

Gluconeogenesis, oxaloacetate => fructose-6P (module M00003, complete in this genome)
1) Oxaloacetate => Phosphoenolpyruvate. GTP + Oxaloacetate <=> GDP + Phosphoenolpyruvate + CO2 (R00431, EC 4.1.1.32). Catalysed by phosphoenolpyruvate carboxykinase (GTP): G8D99_04210. Alternatively: ITP + Oxaloacetate <=> IDP + Phosphoenolpyruvate + CO2 (R00726, EC 4.1.1.32). Catalysed by phosphoenolpyruvate carboxykinase (GTP): G8D99_04210.
2) Phosphoenolpyruvate <=> 2-Phospho-D-glycerate. 2-Phospho-D-glycerate <=> Phosphoenolpyruvate + H2O (R00658, EC 4.2.1.11). Catalysed by enolase 1/2/3: eno (G8D99_06835).
3) 2-Phospho-D-glycerate <=> 3-Phospho-D-glycerate (R01518, EC 5.4.2.12). Catalysed by 2,3-bisphosphoglycerate-independent phosphoglycerate mutase: G8D99_14425.
4) 3-Phospho-D-glycerate <=> 3-Phospho-D-glyceroyl phosphate. ATP + 3-Phospho-D-glycerate <=> ADP + 3-Phospho-D-glyceroyl phosphate (R01512, EC 2.7.2.3). Catalysed by phosphoglycerate kinase: G8D99_09155.
5) 3-Phospho-D-glyceroyl phosphate <=> D-Glyceraldehyde 3-phosphate. D-Glyceraldehyde 3-phosphate + Orthophosphate + NAD+ <=> 3-Phospho-D-glyceroyl phosphate + NADH + H+ (R01061, EC 1.2.1.12). Catalysed by glyceraldehyde 3-phosphate dehydrogenase (phosphorylating): G8D99_05210, G8D99_09920.
6) D-Glyceraldehyde 3-phosphate <=> Glycerone phosphate (R01015, EC 5.3.1.1). Catalysed by triosephosphate isomerase (TIM): G8D99_13925.
7) Glycerone phosphate + D-Glyceraldehyde 3-phosphate <=> D-Fructose 1,6-bisphosphate. D-Fructose 1,6-bisphosphate <=> Glycerone phosphate + D-Glyceraldehyde 3-phosphate (R01068, EC 4.1.2.13). Catalysed by fructose-bisphosphate aldolase, class II: G8D99_09145.
8) D-Fructose 1,6-bisphosphate => D-Fructose 6-phosphate. D-Fructose 1,6-bisphosphate + H2O <=> D-Fructose 6-phosphate + Orthophosphate (R00762, EC 3.1.3.11). Catalysed by fructose-1,6-bisphosphatase I: G8D99_04910.

Pyruvate oxidation, pyruvate => acetyl-CoA (module M00307, complete in this genome)
1) Pyruvate + Thiamin diphosphate => 2-(alpha-Hydroxyethyl)thiamine diphosphate. Pyruvate + Thiamin diphosphate <=> 2-(alpha-Hydroxyethyl)thiamine diphosphate + CO2 (R00014, EC 1.2.4.1). Catalysed by pyruvate dehydrogenase E1 component: aceE (G8D99_00805).
2) 2-(alpha-Hydroxyethyl)thiamine diphosphate + Enzyme N6-(lipoyl)lysine <=> [Dihydrolipoyllysine-residue acetyltransferase] S-acetyldihydrolipoyllysine + Thiamin diphosphate (R03270, EC 1.2.4.1). Catalysed by pyruvate dehydrogenase E1 component: aceE.
3) [Dihydrolipoyllysine-residue acetyltransferase] S-acetyldihydrolipoyllysine <=> Acetyl-CoA + Enzyme N6-(dihydrolipoyl)lysine. Acetyl-CoA + Enzyme N6-(dihydrolipoyl)lysine <=> CoA + [Dihydrolipoyllysine-residue acetyltransferase] S-acetyldihydrolipoyllysine (R02569, EC 2.3.1.12). Catalysed by pyruvate dehydrogenase E2 component (dihydrolipoyllysine-residue acetyltransferase): G8D99_00810.
Alternative to steps 1-3: Pyruvate => Acetyl-CoA. Pyruvate + CoA + NAD+ <=> Acetyl-CoA + CO2 + NADH + H+ (R00209, EC 1.2.1.104). Catalysed by pyruvate dehydrogenase E1 component: aceE; dihydrolipoyl dehydrogenase: G8D99_02230, lpdA (G8D99_11025); pyruvate dehydrogenase E2 component (dihydrolipoyllysine-residue acetyltransferase): G8D99_00810.
4) Enzyme N6-(dihydrolipoyl)lysine <=> Enzyme N6-(lipoyl)lysine. Enzyme N6-(dihydrolipoyl)lysine + NAD+ <=> Enzyme N6-(lipoyl)lysine + NADH + H+ (R07618, EC 1.8.1.4). Catalysed by dihydrolipoyl dehydrogenase: G8D99_02230, lpdA.

Further reactions
alpha-D-Glucose 6-phosphate <=> D-Fructose 6-phosphate (R13199, EC 5.3.1.9). Catalysed by glucose-6-phosphate isomerase: pgi (G8D99_14985).
alpha-D-Glucose <=> beta-D-Glucose (R01602, EC 5.1.3.3). Catalysed by aldose 1-epimerase: G8D99_05900.
alpha-D-Glucose 6-phosphate <=> beta-D-Glucose 6-phosphate (R02739, EC 5.3.1.9). Catalysed by glucose-6-phosphate isomerase: pgi.
alpha-D-Glucose 6-phosphate <=> beta-D-Fructose 6-phosphate (R02740, EC 5.3.1.9). Catalysed by glucose-6-phosphate isomerase: pgi.
Pyruvate <=> Phosphoenolpyruvate. ATP + Pyruvate + H2O <=> AMP + Phosphoenolpyruvate + Orthophosphate (R00199, EC 2.7.9.2). Catalysed by pyruvate, water dikinase: ppsA (G8D99_05720).
Acetate => Acetyl-CoA. ATP + Acetate + CoA <=> AMP + Diphosphate + Acetyl-CoA (R00235, EC 6.2.1.1). Catalysed by acetyl-CoA synthetase: acs (G8D99_00890), G8D99_06555.
Acetaldehyde <=> Acetate. Acetaldehyde + NAD+ + H2O <=> Acetate + NADH + H+ (R00710, EC 1.2.1.3). Catalysed by aldehyde dehydrogenase (NAD+): G8D99_09370.
Acetaldehyde <=> Acetate. Acetaldehyde + NADP+ + H2O <=> Acetate + NADPH + H+ (R00711, EC 1.2.1.-). Catalysed by aldehyde dehydrogenase: G8D99_06700.
Ethanol <=> Acetaldehyde. Ethanol + NADP+ <=> Acetaldehyde + NADPH + H+ (R00746, EC 1.1.1.2). Catalysed by alcohol dehydrogenase (NADP+): G8D99_06680.
Ethanol <=> Acetaldehyde. Ethanol + NAD+ <=> Acetaldehyde + NADH + H+ (R00754, EC 1.1.1.1). Catalysed by S-(hydroxymethyl)glutathione dehydrogenase / alcohol dehydrogenase: G8D99_07685.
D-Glucose 1-phosphate <=> alpha-D-Glucose 6-phosphate (R00959, EC 5.4.2.2). Catalysed by phosphomannomutase / phosphoglucomutase: G8D99_11830.

Modules complete in this genome
Gluconeogenesis, oxaloacetate => fructose-6P (M00003)
Pyruvate oxidation, pyruvate => acetyl-CoA (M00307)
